# Glycine, serine and threonine metabolism - Selenomonas sputigena
KEGG pathway ssg00260
Organism: Selenomonas sputigena (Prokaryotes > Bacteria > other Bacillota > Selenomonas)
Genes are placed on KEGG's reference pathway by orthology. The organism may not use every step.
Class: Metabolism > Amino acid metabolism

## Threonine biosynthesis, aspartate => homoserine => threonine (module M00018, complete in this genome)
Step 1: L-Aspartate => 4-Phospho-L-aspartate. ATP + L-Aspartate <=> ADP + 4-Phospho-L-aspartate (R00480, EC 2.7.2.4). Catalysed by aspartate kinase: Selsp_1185.
Step 2: 4-Phospho-L-aspartate => L-Aspartate 4-semialdehyde. L-Aspartate 4-semialdehyde + Orthophosphate + NADP+ <=> 4-Phospho-L-aspartate + NADPH + H+ (R02291, EC 1.2.1.11). Catalysed by aspartate-semialdehyde dehydrogenase: Selsp_1049.
Step 3: L-Aspartate 4-semialdehyde <=> L-Homoserine. L-Homoserine + NAD+ <=> L-Aspartate 4-semialdehyde + NADH + H+ (R01773, EC 1.1.1.3). Catalysed by homoserine dehydrogenase: Selsp_1239. Alternatively: L-Homoserine + NADP+ <=> L-Aspartate 4-semialdehyde + NADPH + H+ (R01775, EC 1.1.1.3). Catalysed by homoserine dehydrogenase: Selsp_1239.
Step 4: L-Homoserine => O-Phospho-L-homoserine. ATP + L-Homoserine <=> ADP + O-Phospho-L-homoserine (R01771, EC 2.7.1.39). Catalysed by homoserine kinase: Selsp_1238.
Step 5: O-Phospho-L-homoserine => L-Threonine. O-Phospho-L-homoserine + H2O <=> L-Threonine + Orthophosphate (R01466, EC 4.2.3.1). Catalysed by threonine synthase: Selsp_0818, Selsp_1776.

## Serine biosynthesis, glycerate-3P => serine (module M00020, complete in this genome)
Step 1: 3-Phospho-D-glycerate <=> 3-Phosphonooxypyruvate. 3-Phospho-D-glycerate + NAD+ <=> 3-Phosphonooxypyruvate + NADH + H+ (R01513, EC 1.1.1.95). Catalysed by D-3-phosphoglycerate dehydrogenase / 2-oxoglutarate reductase: Selsp_2021.
Step 2: 3-Phosphonooxypyruvate <=> O-Phospho-L-serine. O-Phospho-L-serine + 2-Oxoglutarate <=> 3-Phosphonooxypyruvate + L-Glutamate (R04173, EC 2.6.1.52). Catalysed by phosphoserine aminotransferase: Selsp_2022.
Step 3: O-Phospho-L-serine => L-Serine. O-Phospho-L-serine + H2O <=> L-Serine + Orthophosphate (R00582, EC 3.1.3.3). Catalysed by phosphoserine phosphatase: Selsp_1219.

## Further reactions
* Glycine <=> L-Serine. 5,10-Methylenetetrahydrofolate + Glycine + H2O <=> Tetrahydrofolate + L-Serine (R00945, EC 2.1.2.1). Catalysed by glycine hydroxymethyltransferase: Selsp_0027, Selsp_1925.
* L-Serine => Pyruvate. L-Serine <=> Pyruvate + Ammonia (R00220, EC 4.3.1.19). Catalysed by threonine dehydratase: Selsp_2278.
* L-Threonine <=> Glycine. L-Threonine <=> Glycine + Acetaldehyde (R00751, EC 4.1.2.48). Catalysed by threonine aldolase: Selsp_0372.
* Glycine <=> Glyoxylate. Glycine + 2-Oxoglutarate <=> Glyoxylate + L-Glutamate (R00372, EC 2.6.1.44). Catalysed by alanine-glyoxylate transaminase / (R)-3-amino-2-methylpropionate-pyruvate transaminase: Selsp_1000.
* Glycine <=> L-Allothreonine. L-Allothreonine <=> Glycine + Acetaldehyde (R06171, EC 4.1.2.48). Catalysed by threonine aldolase: Selsp_0372.
* L-Threonine => 2-Oxobutanoate. L-Threonine <=> 2-Oxobutanoate + Ammonia (R00996, EC 4.3.1.19). Catalysed by threonine dehydratase: Selsp_2278.
* L-Serine => Phosphatidylserine. CDP-diacylglycerol + L-Serine <=> CMP + Phosphatidylserine (R01800, EC 2.7.8.8). Catalysed by CDP-diacylglycerol---serine O-phosphatidyltransferase: Selsp_1145.
* L-Serine => L-Tryptophan. L-Serine + Indoleglycerol phosphate <=> L-Tryptophan + D-Glyceraldehyde 3-phosphate + H2O (R02722, EC 4.2.1.20). Catalysed by tryptophan synthase alpha chain: Selsp_1749; tryptophan synthase beta chain: Selsp_1750; tryptophan synthase beta chain: Selsp_1513.
* D-Glycerate => 2-Phospho-D-glycerate. D-Glycerate + ATP <=> 2-Phospho-D-glycerate + ADP (R08572, EC 2.7.1.165). Catalysed by glycerate 2-kinase: Selsp_0613.
* 2-Phospho-D-glycerate <=> 3-Phospho-D-glycerate (R01518, EC 5.4.2.12). Catalysed by 2,3-bisphosphoglycerate-independent phosphoglycerate mutase: Selsp_2091.

## Modules complete in this genome
* Serine biosynthesis, glycerate-3P => serine (M00020)
* Threonine biosynthesis, aspartate => homoserine => threonine (M00018)
